EMBL GEMs Nitrobacter hamburgensis X14: Valine, leucine, and isoleucine metabolism
Organism: Nitrobacter hamburgensis X14
16 reactions and 12 genes.
The model file names no subsystems; reactions are grouped by the subsystem or pathway that their identifiers have in BiGG, VMH, KEGG or MetaCyc, so a group may be only a fragment of its pathway.

reaction | equation | compartment | EC | gene rule | PMID
ACLS: Acetolactate synthase | H+ + 2 Pyruvate -> (S)-2-Acetolactate + CO2 | cytosol | 2.2.1.6 | WP_011511166.1 and WP_011511167.1 | -
KARA1: Ketol-acid reductoisomerase (2,3-dihydroxy-3-methylbutanoate) | (R)-2,3-Dihydroxy-3-methylbutanoate + NADP+ <-> (S)-2-Acetolactate + H+ + NADPH | cytosol | 1.1.1.86 | WP_011511165.1 | -
DHAD1: Dihydroxy-acid dehydratase (2,3-dihydroxy-3-methylbutanoate) | (R)-2,3-Dihydroxy-3-methylbutanoate -> 3-Methyl-2-oxobutanoate + H2O | cytosol | 4.2.1.9 | WP_011508776.1 or WP_011511998.1 | -
IPPS: 2-isopropylmalate synthase | 3-Methyl-2-oxobutanoate + Acetyl-CoA + H2O -> 3-Carboxy-3-hydroxy-4-methylpentanoate + CoA + H+ | cytosol | 2.3.3.13 | WP_011510002.1 or WP_011511160.1 | -
IPPMIb: 2-isopropylmalate hydratase | 2-Isopropylmaleate + H2O <-> 3-Carboxy-3-hydroxy-4-methylpentanoate | cytosol | 4.2.1.33 | WP_011511954.1 or (WP_011511954.1 and WP_011511960.1) | -
VALTA: Valine transaminase | 2-Oxoglutarate + L-Valine <-> 3-Methyl-2-oxobutanoate + L-Glutamate | cytosol | 2.6.1.6 | WP_011511533.1 | -
ILETA: Isoleucine transaminase | 2-Oxoglutarate + L-Isoleucine <-> (S)-3-Methyl-2-oxopentanoate + L-Glutamate | cytosol | 2.6.1.42 | WP_011511533.1 | -
LEUTA: Leucine transaminase | 2-Oxoglutarate + L-Leucine <-> 4-Methyl-2-oxopentanoate + L-Glutamate | cytosol | 2.6.1.67 | WP_011511533.1 | -
LLEUDr: L leucine dehydrogenase | H2O + L-Leucine + NAD+ <-> 4-Methyl-2-oxopentanoate + H+ + NADH + Ammonium | cytosol | 1.4.1.9 | - | -
IPMD: 3-isopropylmalate dehydrogenase | 3-Carboxy-2-hydroxy-4-methylpentanoate + NAD+ -> 3-Carboxy-4-methyl-2-oxopentanoate + H+ + NADH | cytosol | 1.1.1.85 | WP_011511964.1 | -
OMCDC: 2-Oxo-4-methyl-3-carboxypentanoate decarboxylation | 3-Carboxy-4-methyl-2-oxopentanoate + H+ -> 4-Methyl-2-oxopentanoate + CO2 | cytosol | 1.1.1.85 | none (spontaneous) | -
IPPMIa: 3-isopropylmalate dehydratase | 3-Carboxy-2-hydroxy-4-methylpentanoate <-> 2-Isopropylmaleate + H2O | cytosol | 4.2.1.33 | WP_011511954.1 or (WP_011511954.1 and WP_011511960.1) | -
THRD_L: L-threonine deaminase | L-Threonine -> 2-Oxobutanoate + Ammonium | cytosol | 4.3.1.19 | WP_011511109.1 | -
ACHBS: 2-aceto-2-hydroxybutanoate synthase | 2-Oxobutanoate + H+ + Pyruvate -> (S)-2-Aceto-2-hydroxybutanoate + CO2 | cytosol | 2.2.1.6 | WP_011511166.1 and WP_011511167.1 | -
KARA2: Ketol-acid reductoisomerase (2-Acetolactate) | (S)-2-Aceto-2-hydroxybutanoate + H+ + NADPH <-> (R)-2,3-Dihydroxy-3-methylpentanoate + NADP+ | cytosol | 1.1.1.86 | WP_011511165.1 | -
DHAD2: Dihydroxy-acid dehydratase (2,3-dihydroxy-3-methylpentanoate) | (R)-2,3-Dihydroxy-3-methylpentanoate -> (S)-3-Methyl-2-oxopentanoate + H2O | cytosol | 4.2.1.9 | WP_011508776.1 or WP_011511998.1 | -